MapMan bin: Protein modification > dephosphorylation > serine/threonine protein phosphatase superfamily > PPP Fe-Zn-dependent phosphatase families > PP1 phosphatase
Species: Galdieria sulphuraria
Database: MapMan bin assignment (Mercator4 X4, Ensembl Plants 39)
Identifier: 18.10.1.1.1
Parent bin: Protein modification > dephosphorylation > serine/threonine protein phosphatase superfamily > PPP Fe-Zn-dependent phosphatase families

Genes assigned to this bin (1):
- Gasu_50270 (protein phosphatase)
